# Phytohormone action > cytokinin > perception and signal transduction

Organism: Trifolium pratense
Source: MapMan bin assignment (PLAZA 5.0)

Phytohormone action > cytokinin > perception and signal transduction > receptor protein (AHK) (3):
TPR.G12959, TPR.G17770, TPR.G1286

Phytohormone action > cytokinin > perception and signal transduction > signal transducer (AHP) (7):
- TPR.G26915
- TPR.G38656
- TPR.G23789
- TPR.G37141
- TPR.G6590
- TPR.G18038
- TPR.G16954

Phytohormone action > cytokinin > perception and signal transduction > signalling pathway activator (CKI1) (1):
TPR.G37768

Phytohormone action > cytokinin > perception and signal transduction > B-type ARR response activator (21):
TPR.G1051, TPR.G16842, TPR.G1735, TPR.G17477, TPR.G19266, TPR.G19267, TPR.G19795, TPR.G27427, TPR.G27882, TPR.G27949, TPR.G28021, TPR.G3110, TPR.G33365, TPR.G33649, TPR.G34996, TPR.G35826, TPR.G35878, TPR.G36946, TPR.G38848, TPR.G40088, TPR.G7536

Phytohormone action > cytokinin > perception and signal transduction > A-type ARR response negative regulator (8):
- TPR.G17326
- TPR.G17822
- TPR.G19278
- TPR.G19634
- TPR.G24273
- TPR.G27849
- TPR.G36874
- TPR.G38461

Identifier: 11.4.2
Parent bin: Phytohormone action > cytokinin
Child terms with annotated genes: Phytohormone action > cytokinin > perception and signal transduction > receptor protein (AHK) (3); Phytohormone action > cytokinin > perception and signal transduction > signal transducer (AHP) (7); Phytohormone action > cytokinin > perception and signal transduction > signalling pathway activator (CKI1) (1); Phytohormone action > cytokinin > perception and signal transduction > B-type ARR response activator (21); Phytohormone action > cytokinin > perception and signal transduction > A-type ARR response negative regulator (8)
